Subunit: TRIP13
Organism: Homo sapiens

Predicted complexes listed under this subunit:
- TRIP13, MTG1 [hu.MAP3]
- TRIP13, ATXN10 [hu.MAP2]
- TRIP13, PUSL1, MTG1, ATXN10 [hu.MAP2]